MapMan bin: Clade-specific metabolism > Brassicaceae > glucosinolate biosynthesis > methylthioalkylmalate dehydrogenase (IPMDH)
Species: Oryza alta
Database: MapMan bin assignment (PLAZA 5.0)
Identifier: 30.1.1.4
Parent bin: Clade-specific metabolism > Brassicaceae > glucosinolate biosynthesis

Genes assigned to this bin (2):
- GWHGAZTO075744
- GWHGAZTO025803
